# Protein translocation > nucleus > nucleocytoplasmic transport > nuclear pore complex (NPC) > outer ring > scaffold nucleoporin (NUP96/MOS3)

Organism: Aquilegia oxysepala
Source: MapMan bin assignment (PLAZA 5.0)

Genes assigned to this bin (1):
- Aqoxy7G03430

Identifier: 23.5.1.1.1.4
Parent bin: Protein translocation > nucleus > nucleocytoplasmic transport > nuclear pore complex (NPC) > outer ring
